# Lipoic acid metabolism - Bordetella parapertussis 12822
KEGG pathway bpa00785
Organism: Bordetella parapertussis 12822 (Prokaryotes > Bacteria > Betaproteobacteria > Bordetella)
Derived from the reference map by orthology, which does not show that the pathway is active here.
Class: Metabolism > Metabolism of cofactors and vitamins

Pyruvate oxidation, pyruvate => acetyl-CoA (module M00307, complete in this genome):
(1) Pyruvate + Thiamin diphosphate => 2-(alpha-Hydroxyethyl)thiamine diphosphate. Pyruvate + Thiamin diphosphate <=> 2-(alpha-Hydroxyethyl)thiamine diphosphate + CO2 (R00014, EC 1.2.4.1). Catalysed by pyruvate dehydrogenase E1 component: aceE (BPP1462), aceE (BPP3220).
(2) 2-(alpha-Hydroxyethyl)thiamine diphosphate + Enzyme N6-(lipoyl)lysine <=> [Dihydrolipoyllysine-residue acetyltransferase] S-acetyldihydrolipoyllysine + Thiamin diphosphate (R03270, EC 1.2.4.1). Catalysed by pyruvate dehydrogenase E1 component: aceE.
(3) [Dihydrolipoyllysine-residue acetyltransferase] S-acetyldihydrolipoyllysine => Acetyl-CoA + Enzyme N6-(dihydrolipoyl)lysine. Acetyl-CoA + Enzyme N6-(dihydrolipoyl)lysine <=> CoA + [Dihydrolipoyllysine-residue acetyltransferase] S-acetyldihydrolipoyllysine (R02569, EC 2.3.1.12). Catalysed by pyruvate dehydrogenase E2 component (dihydrolipoyllysine-residue acetyltransferase): aceF (BPP1463).
  Alternative to steps 1-3: Pyruvate => Acetyl-CoA. Pyruvate + CoA + NAD+ <=> Acetyl-CoA + CO2 + NADH + H+ (R00209, EC 1.2.1.104). Catalysed by pyruvate dehydrogenase E1 component: aceE; dihydrolipoyl dehydrogenase: lpdA (BPP1464), BPP3047, odhL (BPP3215); pyruvate dehydrogenase E2 component (dihydrolipoyllysine-residue acetyltransferase): aceF.
(4) Enzyme N6-(dihydrolipoyl)lysine <=> Enzyme N6-(lipoyl)lysine. Enzyme N6-(dihydrolipoyl)lysine + NAD+ <=> Enzyme N6-(lipoyl)lysine + NADH + H+ (R07618, EC 1.8.1.4). Catalysed by dihydrolipoyl dehydrogenase: lpdA, BPP3047, odhL.

Lipoic acid biosynthesis, plants and bacteria, octanoyl-ACP => dihydrolipoyl-E2/H (module M00881, complete in this genome):
(1) Octanoyl-[acp] => [Lipoyl-carrier protein E2]-N6-octanoyl-L-lysine. Octanoyl-[acp] + Lipoyl-carrier protein E2 <=> [Lipoyl-carrier protein E2]-N6-octanoyl-L-lysine + Acyl-carrier protein (R12427, EC 2.3.1.181). Catalysed by lipoyl(octanoyl) transferase: lipB (BPP0169).
(2) [Lipoyl-carrier protein E2]-N6-octanoyl-L-lysine => Enzyme N6-(dihydrolipoyl)lysine. [Lipoyl-carrier protein E2]-N6-octanoyl-L-lysine + [Fe-S] cluster scaffold protein carrying a [4Fe-4S]2+ cluster + 2 S-Adenosyl-L-methionine + 2 Reduced [2Fe-2S] ferredoxin + 8 H+ <=> Enzyme N6-(dihydrolipoyl)lysine + [Fe-S] cluster scaffold protein + 2 Hydrogen sulfide + 4 Fe2+ + 2 L-Methionine + 2 5'-Deoxyadenosine + 2 Oxidized [2Fe-2S] ferredoxin (R12423, EC 2.8.1.8). Catalysed by lipoyl synthase: lipA (BPP0170).
(3) From the substrate of step 1: Octanoyl-[acp] => [Glycine cleavage system H]-N6-octanoyl-L-lysine. Octanoyl-[acp] + Glycine cleavage system H <=> [Glycine cleavage system H]-N6-octanoyl-L-lysine + Acyl-carrier protein (R12428, EC 2.3.1.181). Catalysed by lipoyl(octanoyl) transferase: lipB.
(4) [Glycine cleavage system H]-N6-octanoyl-L-lysine => Dihydrolipoylprotein. [Glycine cleavage system H]-N6-octanoyl-L-lysine + [Fe-S] cluster scaffold protein carrying a [4Fe-4S]2+ cluster + 2 S-Adenosyl-L-methionine + 2 Reduced [2Fe-2S] ferredoxin + 8 H+ <=> Dihydrolipoylprotein + [Fe-S] cluster scaffold protein + 2 Hydrogen sulfide + 4 Fe2+ + 2 L-Methionine + 2 5'-Deoxyadenosine + 2 Oxidized [2Fe-2S] ferredoxin (R12424, EC 2.8.1.8). Catalysed by lipoyl synthase: lipA.

Glycine cleavage system (module M00621, complete in this genome):
(1) Glycine + Lipoylprotein <=> [Protein]-S8-aminomethyldihydrolipoyllysine + CO2 (R03425, EC 1.4.4.2). Catalysed by glycine cleavage system P protein (glycine dehydrogenase): gcvP (BPP0771).
(2) [Protein]-S8-aminomethyldihydrolipoyllysine + Tetrahydrofolate <=> Dihydrolipoylprotein + 5,10-Methylenetetrahydrofolate + Ammonia (R04125, EC 2.1.2.10). Catalysed by glycine cleavage system T protein (aminomethyltransferase): gcvT (BPP0769).
(3) Dihydrolipoylprotein <=> Lipoylprotein. Dihydrolipoylprotein + NAD+ <=> Lipoylprotein + NADH + H+ (R03815, EC 1.8.1.4). Catalysed by dihydrolipoyl dehydrogenase: lpdA, BPP3047, odhL.
(4) From the substrate of step 2: Glycine + Tetrahydrofolate => Ammonia + 5,10-Methylenetetrahydrofolate. Glycine + Tetrahydrofolate + NAD+ <=> 5,10-Methylenetetrahydrofolate + Ammonia + CO2 + NADH + H+ (R01221, EC 1.4.1.27). Catalysed by glycine cleavage system P protein (glycine dehydrogenase): gcvP; dihydrolipoyl dehydrogenase: lpdA, BPP3047, odhL; glycine cleavage system T protein (aminomethyltransferase): gcvT; glycine cleavage system H protein: gcvH (BPP0770).

Further reactions:
  2-Oxoglutarate + Thiamin diphosphate => 3-Carboxy-1-hydroxypropyl-ThPP. 2-Oxoglutarate + Thiamin diphosphate <=> 3-Carboxy-1-hydroxypropyl-ThPP + CO2 (R00621, EC 1.2.4.2). Catalysed by 2-oxoglutarate dehydrogenase E1 component: odhA (BPP3217).
  3-Carboxy-1-hydroxypropyl-ThPP + Enzyme N6-(lipoyl)lysine <=> [Dihydrolipoyllysine-residue succinyltransferase] S-succinyldihydrolipoyllysine + Thiamin diphosphate (R03316, EC 1.2.4.2). Catalysed by 2-oxoglutarate dehydrogenase E1 component: odhA.
  [Dihydrolipoyllysine-residue succinyltransferase] S-glutaryldihydrolipoyllysine => Enzyme N6-(dihydrolipoyl)lysine + Glutaryl-CoA. Glutaryl-CoA + Enzyme N6-(dihydrolipoyl)lysine <=> CoA + [Dihydrolipoyllysine-residue succinyltransferase] S-glutaryldihydrolipoyllysine (R02571, EC 2.3.1.61). Catalysed by 2-oxoglutarate dehydrogenase E2 component (dihydrolipoamide succinyltransferase): odhB (BPP3216).
  [Dihydrolipoyllysine-residue succinyltransferase] S-succinyldihydrolipoyllysine => Succinyl-CoA + Enzyme N6-(dihydrolipoyl)lysine. Succinyl-CoA + Enzyme N6-(dihydrolipoyl)lysine <=> CoA + [Dihydrolipoyllysine-residue succinyltransferase] S-succinyldihydrolipoyllysine (R02570, EC 2.3.1.61). Catalysed by 2-oxoglutarate dehydrogenase E2 component (dihydrolipoamide succinyltransferase): odhB.
  (R)-Lipoate => Lipoyl-AMP. ATP + (R)-Lipoate <=> Diphosphate + Lipoyl-AMP (R07770, EC 6.3.1.20). Catalysed by lipoate---protein ligase: BPP2921.
  Octanoic acid => [Lipoyl-carrier protein E2]-N6-octanoyl-L-lysine. ATP + Octanoic acid + Lipoyl-carrier protein E2 <=> [Lipoyl-carrier protein E2]-N6-octanoyl-L-lysine + AMP + Diphosphate (R12429, EC 6.3.1.20). Catalysed by lipoate---protein ligase: BPP2921.
  (R)-Lipoate => Lipoylprotein. ATP + (R)-Lipoate + Glycine cleavage system H <=> Lipoylprotein + AMP + Diphosphate (R12433, EC 6.3.1.20). Catalysed by lipoate---protein ligase: BPP2921.
  Dihydrolipoate => Dihydrolipoyl-AMP. ATP + Dihydrolipoate <=> Dihydrolipoyl-AMP + Diphosphate (R12434). Catalysed by lipoate---protein ligase: BPP2921.
  (R)-Lipoate => Enzyme N6-(lipoyl)lysine. ATP + (R)-Lipoate + Lipoyl-carrier protein E2 <=> Enzyme N6-(lipoyl)lysine + AMP + Diphosphate (R12449, EC 6.3.1.20). Catalysed by lipoate---protein ligase: BPP2921.

Modules complete in this genome:
  Glycine cleavage system (M00621)
  Pyruvate oxidation, pyruvate => acetyl-CoA (M00307)
  Lipoic acid biosynthesis, plants and bacteria, octanoyl-ACP => dihydrolipoyl-E2/H (M00881)
